A KEGG organism pathway
Organism: Steroidobacter denitrificans (Prokaryotes > Bacteria > other Gammaproteobacteria > Steroidobacter)
Genes are placed on KEGG's reference pathway by orthology. The organism may not use every step.

Reaction sequence 1
1. D-Ribulose 5-phosphate <=> D-Arabinose 5-phosphate. D-Arabinose 5-phosphate <=> D-Ribulose 5-phosphate (R01530, EC 5.3.1.13). Catalysed by arabinose-5-phosphate isomerase: ACG33_03180.
2. D-Arabinose 5-phosphate => 3-Deoxy-D-manno-octulosonate 8-phosphate. 3-Deoxy-D-manno-octulosonate 8-phosphate + Orthophosphate <=> Phosphoenolpyruvate + D-Arabinose 5-phosphate + H2O (R03254, EC 2.5.1.55). Catalysed by 2-dehydro-3-deoxyphosphooctonate aldolase (KDO 8-P synthase): ACG33_09520.
3. 3-Deoxy-D-manno-octulosonate 8-phosphate => 3-Deoxy-D-manno-octulosonate. 3-Deoxy-D-manno-octulosonate 8-phosphate + H2O <=> 3-Deoxy-D-manno-octulosonate + Orthophosphate (R03350, EC 3.1.3.45). Catalysed by 3-deoxy-D-manno-octulosonate 8-phosphate phosphatase (KDO 8-P phosphatase): ACG33_03175.
4. 3-Deoxy-D-manno-octulosonate => CMP-3-deoxy-D-manno-octulosonate. CTP + 3-Deoxy-D-manno-octulosonate <=> Diphosphate + CMP-3-deoxy-D-manno-octulosonate (R03351, EC 2.7.7.38). Catalysed by 3-deoxy-manno-octulosonate cytidylyltransferase (CMP-KDO synthetase): ACG33_09260.

Reaction sequence 2 (genes listed for only part of it)
1. UDP-N-acetyl-alpha-D-glucosamine => UDP-N-acetyl-2-amino-2-deoxy-D-glucuronate. UDP-N-acetyl-alpha-D-glucosamine + 2 NAD+ + H2O <=> UDP-N-acetyl-2-amino-2-deoxy-D-glucuronate + 2 NADH + 2 H+ (R00421, EC 1.1.1.136). Catalysed by UDP-N-acetyl-D-glucosamine/UDP-N-acetyl-D-galactosamine dehydrogenase: ACG33_04705.
2. UDP-N-acetyl-2-amino-2-deoxy-D-glucuronate => UDP-2-acetamido-2-deoxy-alpha-D-ribo-hex-3-uluronate. UDP-N-acetyl-2-amino-2-deoxy-D-glucuronate + NAD+ <=> UDP-2-acetamido-2-deoxy-alpha-D-ribo-hex-3-uluronate + NADH + H+ (R10140, EC 1.1.1.335). Catalysed by UDP-N-acetyl-2-amino-2-deoxyglucuronate dehydrogenase: ACG33_04725.
3. UDP-2-acetamido-2-deoxy-alpha-D-ribo-hex-3-uluronate => UDP-2-acetamido-3-amino-2,3-dideoxy-alpha-D-glucuronate. UDP-2-acetamido-2-deoxy-alpha-D-ribo-hex-3-uluronate + L-Glutamate <=> UDP-2-acetamido-3-amino-2,3-dideoxy-alpha-D-glucuronate + 2-Oxoglutarate (R10141, EC 2.6.1.98). Catalysed by UDP-2-acetamido-2-deoxy-ribo-hexuluronate aminotransferase: ACG33_04695.
4. UDP-2-acetamido-3-amino-2,3-dideoxy-alpha-D-glucuronate => UDP-2,3-diacetamido-2,3-dideoxy-alpha-D-glucuronate. Acetyl-CoA + UDP-2-acetamido-3-amino-2,3-dideoxy-alpha-D-glucuronate <=> CoA + UDP-2,3-diacetamido-2,3-dideoxy-alpha-D-glucuronate (R10100, EC 2.3.1.201). Catalysed by UDP-2-acetamido-3-amino-2,3-dideoxy-glucuronate N-acetyltransferase: ACG33_04730.
5. UDP-2,3-diacetamido-2,3-dideoxy-alpha-D-glucuronate => UDP-2,3-diacetamido-2,3-dideoxy-alpha-D-mannuronate. Reaction R09600. No gene is listed for this step.

Reaction sequence 3 (genes listed for only part of it)
1. UDP-glucose => UDP-glucuronate. UDP-glucose + H2O + 2 NAD+ <=> UDP-glucuronate + 2 NADH + 2 H+ (R00286, EC 1.1.1.22). Catalysed by UDPglucose 6-dehydrogenase: ACG33_04855.
2. UDP-glucuronate => UDP-L-Ara4O. Reaction R07658. No gene is listed for this step.
3. UDP-L-Ara4O => UDP-L-Ara4N. Reaction R07659. No gene is listed for this step.
4. UDP-L-Ara4N => UDP-L-Ara4FN. Reaction R07660. No gene is listed for this step.
5. UDP-L-Ara4FN => Undecaprenyl phosphate alpha-L-Ara4FN. UDP-L-Ara4FN + di-trans,poly-cis-Undecaprenyl phosphate <=> Undecaprenyl phosphate alpha-L-Ara4FN + UDP (R07661, EC 2.4.2.53). Catalysed by undecaprenyl-phosphate 4-deoxy-4-formamido-L-arabinose transferase: ACG33_04995.
6. Undecaprenyl phosphate alpha-L-Ara4FN => Undecaprenyl phosphate alpha-L-Ara4N. Undecaprenyl phosphate alpha-L-Ara4FN + H2O <=> Undecaprenyl phosphate alpha-L-Ara4N + Formate (R07662, EC 3.5.1.-). Catalysed by undecaprenyl phosphate-alpha-L-ara4FN deformylase: ACG33_04985.

Further reactions
  UDP-N-acetyl-alpha-D-glucosamine => UDP-2-acetamido-4-dehydro-2,6-dideoxyglucose. UDP-N-acetyl-alpha-D-glucosamine <=> UDP-2-acetamido-4-dehydro-2,6-dideoxyglucose + H2O (R10266, EC 4.2.1.135). Catalysed by UDP-N-acetylglucosamine 4,6-dehydratase: ACG33_04835.
  D-Glucose 1-phosphate <=> CDP-glucose. CTP + D-Glucose 1-phosphate <=> Diphosphate + CDP-glucose (R00956, EC 2.7.7.33). Catalysed by glucose-1-phosphate cytidylyltransferase: ACG33_10070.
  dTDP-4-oxo-6-deoxy-D-glucose <=> dTDP-4-dehydro-beta-L-rhamnose (R06514, EC 5.1.3.13). Catalysed by dTDP-4-dehydrorhamnose 3,5-epimerase: ACG33_10080.
  UDP-N-acetyl-D-galactosamine => UDP-N-acetyl-D-galactosaminuronic acid. UDP-N-acetyl-D-galactosamine + 2 NAD+ + H2O <=> UDP-N-acetyl-D-galactosaminuronic acid + 2 NADH + 2 H+ (R06894, EC 1.1.1.-). Catalysed by UDP-N-acetyl-D-glucosamine/UDP-N-acetyl-D-galactosamine dehydrogenase: ACG33_04705.
  UDP-N-acetyl-alpha-D-glucosamine <=> UDP-N-acetyl-D-mannosamine (R00420, EC 5.1.3.14). Catalysed by UDP-N-acetylglucosamine 2-epimerase (non-hydrolysing): ACG33_07395, ACG33_07535.
  D-Mannose 1-phosphate <=> GDP-mannose. GTP + D-Mannose 1-phosphate <=> Diphosphate + GDP-mannose (R00885, EC 2.7.7.13). Catalysed by mannose-1-phosphate guanylyltransferase: ACG33_03980; mannose-1-phosphate guanylyltransferase / mannose-6-phosphate isomerase: cpsB (ACG33_04860).
  D-Glucose 1-phosphate <=> UDP-glucose. UTP + D-Glucose 1-phosphate <=> Diphosphate + UDP-glucose (R00289, EC 2.7.7.9). Catalysed by UTP--glucose-1-phosphate uridylyltransferase: ACG33_07140.
  N-Acetyl-alpha-D-glucosamine 1-phosphate => UDP-N-acetyl-alpha-D-glucosamine. UTP + N-Acetyl-alpha-D-glucosamine 1-phosphate <=> Diphosphate + UDP-N-acetyl-alpha-D-glucosamine (R00416, EC 2.7.7.23). Catalysed by bifunctional UDP-N-acetylglucosamine pyrophosphorylase / glucosamine-1-phosphate N-acetyltransferase: glmU (ACG33_15200).

The pathway described above: O-Antigen nucleotide sugar biosynthesis - Steroidobacter denitrificans
KEGG pathway sdf00541
Class: Metabolism > Glycan biosynthesis and metabolism

Modules complete in this genome
  CMP-KDO biosynthesis, ribulose-5P => CMP-KDO (M00063)
